Lipoprotein biosynthesis (N-acyl transfer) in Marinomonas alcarazii

Class: Protein modification. Proteins placed by automatic annotation (unreviewed entries).

Member: apolipoprotein N-acyltransferase (EC 2.3.1.269). Genes: lnt (DFP75_102168, A0A318V6G2)
  N-terminal S-1,2-diacyl-sn-glyceryl-L-cysteinyl-[lipoprotein] + a glycerophospholipid = N-acyl-S-1,2-diacyl-sn-glyceryl-L-cysteinyl-[lipoprotein] + a 2-acyl-sn-glycero-3-phospholipid + H(+) [RHEA:48228]
